Chromatin organisation > post-translational histone modification > PRC1 bifunctional histone ubiquitination and methylation reader complex > associated factors > methylation reader (SHL/EBS)
Zostera marina, MapMan bin assignment (PLAZA 5.0)

Identifier: 12.3.6.2.1
Parent bin: Chromatin organisation > post-translational histone modification > PRC1 bifunctional histone ubiquitination and methylation reader complex > associated factors

Genes assigned to this bin (2):
- Zosma03g04440
- Zosma03g27290
